# RNA processing > organelle machinery > RNA modification > C-to-U RNA editing > PPR-type RNA editing factor activities > RNA editing factor (SLO2)

Organism: Oryza alta
Source: MapMan bin assignment (PLAZA 5.0)

Genes assigned to this bin (2):
- GWHGAZTO029688
- GWHGAZTO079364

Identifier: 16.11.3.3.4.2
Parent bin: RNA processing > organelle machinery > RNA modification > C-to-U RNA editing > PPR-type RNA editing factor activities
